Gluconeogenesis in Massilia aurea

Class: Carbohydrate biosynthesis. Proteins placed by automatic annotation (unreviewed entries).

Member: phosphoenolpyruvate carboxykinase (GTP) (EC 4.1.1.32). Genes: pckG (NM04_05040, A0A422QPA1), pckG (HD842_002697, A0A7W9X190)
  oxaloacetate + GTP = phosphoenolpyruvate + GDP + CO2 [RHEA:10388]
Member: pyruvate, water dikinase (EC 2.7.9.2). Genes: NM04_22915 (A0A422QEN1), HD842_001601 (A0A7W9WZ76)
  pyruvate + ATP + H2O = phosphoenolpyruvate + AMP + phosphate + 2 H(+) [RHEA:11364]
Member: glucose-6-phosphate isomerase (EC 5.3.1.9). Genes: pgi (NM04_15255, A0A422QIY7), pgi (HD842_003160, A0A7W9X1W3)
  alpha-D-glucose 6-phosphate = beta-D-fructose 6-phosphate [RHEA:11816]
Member: triose-phosphate isomerase (EC 5.3.1.1). Genes: tpiA (NM04_01905, A0A422QQV5), tpiA (HD842_004459, A0A7W9X4F1)
  D-glyceraldehyde 3-phosphate = dihydroxyacetone phosphate [RHEA:18585]
